Siroheme biosynthesis in Phenylobacterium hankyongense

Class: Porphyrin-containing compound metabolism. Proteins placed by automatic annotation (unreviewed entries).

Sub-pathway: sirohydrochlorin from precorrin-2
Step 1 of 1: precorrin-2 dehydrogenase (EC 1.3.1.76). Genes: DJ021_08160 (A0A328B1I7)
  precorrin-2 + NAD(+) = sirohydrochlorin + NADH + 2 H(+) [RHEA:15613]

Not placed at a step:
Other members. Genes: cobA (DJ021_14660, A0A328B0Q0)
